Organism: Geomicrobium halophilum. Proteins placed by automatic annotation (unreviewed entries).

Member: glycine hydroxymethyltransferase (EC 2.1.2.1). Genes: glyA (HNR44_002453, A0A841PNX7), glyA (HNR44_000212, A0A841PVN2)
  (6R)-5,10-methylene-5,6,7,8-tetrahydrofolate + glycine + H2O = (6S)-5,6,7,8-tetrahydrofolate + L-serine [RHEA:15481]
Member: methylenetetrahydrofolate reductase (NADH) (EC 1.5.1.54); methylenetetrahydrofolate reductase [NAD(P)H] (EC 1.5.1.20). Genes: HNR44_000206 (A0A841PH86)
  (6S)-5-methyl-5,6,7,8-tetrahydrofolate + NAD(+) = (6R)-5,10-methylene-5,6,7,8-tetrahydrofolate + NADH + H(+) [RHEA:19821]
Member: formate--tetrahydrofolate ligase (EC 6.3.4.3). Genes: fhs (HNR44_000207, A0A841PZQ1)
  (6S)-5,6,7,8-tetrahydrofolate + formate + ATP = (6R)-10-formyltetrahydrofolate + ADP + phosphate [RHEA:20221]
Member: methylenetetrahydrofolate dehydrogenase (NADP(+)) (EC 1.5.1.5); methenyltetrahydrofolate cyclohydrolase (EC 3.5.4.9). Genes: folD (HNR44_000878, A0A841PJM8)
  (6R)-5,10-methylene-5,6,7,8-tetrahydrofolate + NADP(+) = (6R)-5,10-methenyltetrahydrofolate + NADPH [RHEA:22812]
  (6R)-5,10-methenyltetrahydrofolate + H2O = (6R)-10-formyltetrahydrofolate + H(+) [RHEA:23700]
Other members. Genes: HNR44_000963 (A0A841PMQ7)

Pathway: tetrahydrofolate interconversion (one-carbon metabolism) in Geomicrobium halophilum.
